# Folate biosynthesis - Polymorphum gilvum
KEGG pathway pgv00790
Organism: Polymorphum gilvum (Prokaryotes > Bacteria > Alphaproteobacteria > Polymorphum)
Genes are placed on KEGG's reference pathway by orthology. The organism may not use every step.
Class: Metabolism > Metabolism of cofactors and vitamins

Molybdenum cofactor biosynthesis, GTP => molybdenum cofactor (module M00880, complete in this genome)
1. GTP => (8S)-3',8-Cyclo-7,8-dihydroguanosine 5'-triphosphate. GTP + S-Adenosyl-L-methionine + Reduced acceptor <=> (8S)-3',8-Cyclo-7,8-dihydroguanosine 5'-triphosphate + 5'-Deoxyadenosine + L-Methionine + Acceptor (R09394, EC 4.1.99.22). Catalysed by GTP 3',8-cyclase: moaA (SL003B_2810).
2. (8S)-3',8-Cyclo-7,8-dihydroguanosine 5'-triphosphate => Precursor Z. (8S)-3',8-Cyclo-7,8-dihydroguanosine 5'-triphosphate + H2O <=> Precursor Z + Diphosphate (R11372, EC 4.6.1.17). Catalysed by cyclic pyranopterin monophosphate synthase: SL003B_2182.
3. Precursor Z => Molybdopterin. Precursor Z + 2 Thiocarboxy-[sulfur-carrier protein] <=> Molybdopterin + 2 Sulfur-carrier protein (R09395, EC 2.8.1.12). Catalysed by molybdopterin synthase catalytic subunit: SL003B_1207.
4. Molybdopterin => Adenylated molybdopterin. ATP + Molybdopterin <=> Diphosphate + Adenylated molybdopterin (R09726, EC 2.7.7.75). Catalysed by molybdopterin adenylyltransferase: SL003B_3354.
5. Adenylated molybdopterin => Molybdoenzyme molybdenum cofactor. Adenylated molybdopterin + Molybdate <=> Molybdoenzyme molybdenum cofactor + AMP + H2O (R09735, EC 2.10.1.1). Catalysed by molybdopterin molybdotransferase: SL003B_2181, moeA (SL003B_2817).

Tetrahydrofolate biosynthesis, GTP => THF (module M00126, partly present)
1. GTP => Formamidopyrimidine nucleoside triphosphate. GTP + H2O <=> Formamidopyrimidine nucleoside triphosphate (R00428, EC 3.5.4.16). Catalysed by GTP cyclohydrolase IA: folE (SL003B_1640).
2. Formamidopyrimidine nucleoside triphosphate => 2,5-Diaminopyrimidine nucleoside triphosphate. Formamidopyrimidine nucleoside triphosphate + H2O <=> 2,5-Diaminopyrimidine nucleoside triphosphate + Formate (R05046, EC 3.5.4.16). Catalysed by GTP cyclohydrolase IA: folE.
3. 2,5-Diaminopyrimidine nucleoside triphosphate <=> 2,5-Diamino-6-(5'-triphosphoryl-3',4'-trihydroxy-2'-oxopentyl)-amino-4-oxopyrimidine (R05048, EC 3.5.4.16). Catalysed by GTP cyclohydrolase IA: folE.
4. 2,5-Diamino-6-(5'-triphosphoryl-3',4'-trihydroxy-2'-oxopentyl)-amino-4-oxopyrimidine => 7,8-Dihydroneopterin 3'-triphosphate. 7,8-Dihydroneopterin 3'-triphosphate + H2O <=> 2,5-Diamino-6-(5'-triphosphoryl-3',4'-trihydroxy-2'-oxopentyl)-amino-4-oxopyrimidine (R04639, EC 3.5.4.16). Catalysed by GTP cyclohydrolase IA: folE.
5. 7,8-Dihydroneopterin 3'-triphosphate => Dihydroneopterin phosphate. Reaction R04638. No gene is listed for this step.
6. Dihydroneopterin phosphate => 7,8-Dihydroneopterin. Reaction R04621. No gene is listed for this step.
7. 7,8-Dihydroneopterin => 6-(Hydroxymethyl)-7,8-dihydropterin. 7,8-Dihydroneopterin <=> Glycolaldehyde + 6-(Hydroxymethyl)-7,8-dihydropterin (R03504, EC 4.1.2.25). Catalysed by 7,8-dihydroneopterin aldolase/epimerase/oxygenase: SL003B_1785.
8. 6-(Hydroxymethyl)-7,8-dihydropterin => 6-Hydroxymethyl-7,8-dihydropterin diphosphate. ATP + 6-(Hydroxymethyl)-7,8-dihydropterin <=> AMP + 6-Hydroxymethyl-7,8-dihydropterin diphosphate (R03503, EC 2.7.6.3). Catalysed by 2-amino-4-hydroxy-6-hydroxymethyldihydropteridine diphosphokinase: folK (SL003B_0224).
9. From the product of step 7: 6-(Hydroxymethyl)-7,8-dihydropterin => Dihydropteroate. 6-(Hydroxymethyl)-7,8-dihydropterin + 4-Aminobenzoate <=> Dihydropteroate + H2O (R03066, EC 2.5.1.15). Catalysed by dihydropteroate synthase: SL003B_0223.
10. From the product of step 8: 6-Hydroxymethyl-7,8-dihydropterin diphosphate => Dihydropteroate. 6-Hydroxymethyl-7,8-dihydropterin diphosphate + 4-Aminobenzoate <=> Diphosphate + Dihydropteroate (R03067, EC 2.5.1.15). Catalysed by dihydropteroate synthase: SL003B_0223.
11. Dihydropteroate => Dihydrofolate. ATP + Dihydropteroate + L-Glutamate <=> ADP + Orthophosphate + Dihydrofolate (R02237, EC 6.3.2.12, 6.3.2.17). Catalysed by dihydrofolate synthase / folylpolyglutamate synthase: SL003B_0048.
12. Dihydrofolate <=> Tetrahydrofolate. Tetrahydrofolate + NAD+ <=> Dihydrofolate + NADH + H+ (R00936, EC 1.5.1.3). Catalysed by dihydrofolate reductase: SL003B_1377. Alternatively: Tetrahydrofolate + NADP+ <=> Dihydrofolate + NADPH + H+ (R00939, EC 1.5.1.3). Catalysed by dihydrofolate reductase: SL003B_1377.

Further reactions
* GTP => 2,5-Diamino-6-(5-phospho-D-ribosylamino)pyrimidin-4(3H)-one. GTP + 4 H2O <=> Formate + 2,5-Diamino-6-(5-phospho-D-ribosylamino)pyrimidin-4(3H)-one + 2 Orthophosphate (R00425, EC 3.5.4.25). Catalysed by 3,4-dihydroxy 2-butanone 4-phosphate synthase / GTP cyclohydrolase II: SL003B_3310.
* 7-Cyano-7-carbaguanine => 7-Aminomethyl-7-carbaguanine. 7-Aminomethyl-7-carbaguanine + 2 NADP+ <=> 7-Cyano-7-carbaguanine + 2 NADPH + 2 H+ (R07605, EC 1.7.1.13). Catalysed by 7-cyano-7-deazaguanine reductase: SL003B_3641.
* 7,8-Dihydroneopterin => 7,8-Dihydroxanthopterin. 7,8-Dihydroneopterin + Oxygen <=> 7,8-Dihydroxanthopterin + Formate + Glycolaldehyde (R11037, EC 1.13.11.81). Catalysed by 7,8-dihydroneopterin aldolase/epimerase/oxygenase: SL003B_1785.
* 7,8-Dihydroneopterin <=> 7,8-Dihydromonapterin (R11073, EC 5.1.99.8). Catalysed by 7,8-dihydroneopterin aldolase/epimerase/oxygenase: SL003B_1785.
* 4-(beta-D-Ribofuranosyl)aniline 5'-phosphate + 6-Hydroxymethyl-7,8-dihydropterin diphosphate => N-[(7,8-Dihydropterin-6-yl)methyl]-4-(beta-D-ribofuranosyl)aniline 5'-phosphate. 6-Hydroxymethyl-7,8-dihydropterin diphosphate + 4-(beta-D-Ribofuranosyl)aniline 5'-phosphate <=> N-[(7,8-Dihydropterin-6-yl)methyl]-4-(beta-D-ribofuranosyl)aniline 5'-phosphate + Diphosphate (R10339, EC 2.5.1.105). Catalysed by 7,8-dihydropterin-6-yl-methyl-4-(beta-D-ribofuranosyl)aminobenzene 5'-phosphate synthase: SL003B_3944.
* Dihydrofolate <=> Folate. Dihydrofolate + NAD+ <=> Folate + NADH + H+ (R02235, EC 1.5.1.3). Catalysed by dihydrofolate reductase: SL003B_1377.
* Folate => Tetrahydrofolate. Tetrahydrofolate + 2 NAD+ <=> Folate + 2 NADH + 2 H+ (R00937, EC 1.5.1.3). Catalysed by dihydrofolate reductase: SL003B_1377.
* Tetrahydrofolate <=> THF-L-glutamate. ATP + Tetrahydrofolate + L-Glutamate <=> ADP + Orthophosphate + THF-L-glutamate (R00942, EC 6.3.2.17). Catalysed by dihydrofolate synthase / folylpolyglutamate synthase: SL003B_0048.
* Folate => Tetrahydrofolate. Tetrahydrofolate + 2 NADP+ <=> Folate + 2 NADPH + 2 H+ (R00940, EC 1.5.1.3). Catalysed by dihydrofolate reductase: SL003B_1377.
* Dihydrofolate <=> Folate. Dihydrofolate + NADP+ <=> Folate + NADPH + H+ (R02236, EC 1.5.1.3). Catalysed by dihydrofolate reductase: SL003B_1377.
* 4a-Hydroxytetrahydrobiopterin => Dihydrobiopterin. 4a-Hydroxytetrahydrobiopterin <=> Dihydrobiopterin + H2O (R04734, EC 4.2.1.96). Catalysed by 4a-hydroxytetrahydrobiopterin dehydratase: phhB (SL003B_0240).
* 7,8-Dihydrobiopterin => Tetrahydrobiopterin. Tetrahydrobiopterin + NADP+ <=> 7,8-Dihydrobiopterin + NADPH + H+ (R11765, EC 1.5.1.3). Catalysed by dihydrofolate reductase: SL003B_1377.
* Molybdoenzyme molybdenum cofactor => Guanylyl molybdenum cofactor. Molybdoenzyme molybdenum cofactor + GTP <=> Guanylyl molybdenum cofactor + Diphosphate (R11581, EC 2.7.7.77). Catalysed by molybdenum cofactor guanylyltransferase: mobA (SL003B_2816).
* Molybdoenzyme molybdenum cofactor => Cytidylyl molybdenum cofactor. Molybdoenzyme molybdenum cofactor + CTP <=> Cytidylyl molybdenum cofactor + Diphosphate (R11582, EC 2.7.7.76). Catalysed by molybdenum cofactor cytidylyltransferase: SL003B_4212.
* THF-polyglutamate <=> THF-polyglutamate. ATP + THF-polyglutamate(n) + L-Glutamate <=> ADP + Orthophosphate + THF-polyglutamate(n+1) (R04241, EC 6.3.2.17). Catalysed by dihydrofolate synthase / folylpolyglutamate synthase: SL003B_0048.

Modules complete in this genome
* Molybdenum cofactor biosynthesis, GTP => molybdenum cofactor (M00880)
